# Chlorocyclohexane and chlorobenzene degradation - Pseudomonas defluvii
KEGG pathway pdeu00361
Organism: Pseudomonas defluvii (Prokaryotes > Bacteria > other Gammaproteobacteria > Pseudomonas)
The steps and any description are KEGG's general ones. This genome's genes are matched to them by orthology.
Only part of this genome's gene assignments is listed here.
Class: Metabolism > Xenobiotics biodegradation and metabolism

[Reactions]
  4-Chlorocatechol => 3-Chloro-cis,cis-muconate. 4-Chlorocatechol + Oxygen <=> 3-Chloro-cis,cis-muconate (R04258, EC 1.13.11.1). Catalysed by catechol 1,2-dioxygenase: catA (QEP73_04820), catA (QEP73_17360).
  3-Chloro-cis,cis-muconate => Protoanemonin. 3-Chloro-cis,cis-muconate <=> Protoanemonin + Hydrochloric acid + CO2 (R05390, EC 5.5.1.1). Catalysed by muconate cycloisomerase: QEP73_17385.
  Tetrachlorocatechol => Tetrachloro-cis,cis-muconate. Tetrachlorocatechol + Oxygen <=> Tetrachloro-cis,cis-muconate (R09134, EC 1.13.11.1). Catalysed by catechol 1,2-dioxygenase: catA.
